One subsystem of AGORA2 Lachnospiraceae nov ERR1204066, a genome-scale metabolic model of Lachnospiraceae nov ERR1204066, version 2.01: 4 reactions and 6 genes.
Reactions are grouped by the subsystem they have in other AGORA2 strains.

1. Acetoacetyl Coenzyme A:Acetate Coa-Transferase, EC 6.2.1.16
   Acetoacetate + ATP + CoA => Acetoacetyl-CoA + AMP + Diphosphate  (cytoplasm)
   Genes: (ERR1204066.contigs.RAST.CDS.1746 or ERR1204066.contigs.RAST.CDS.1865) and unknown gene

2. 2-Oxobutanoate formate lyase, EC 2.3.1.54
   2-Oxobutanoate + CoA => Formate + Propanoyl-CoA  (cytoplasm)
   Genes: ERR1204066.contigs.RAST.CDS.2110 or ERR1204066.contigs.RAST.CDS.2108

3. Phosphate acetyltransferase, EC 2.3.1.8
   phosphate + Propanoyl-CoA => CoA + Propanoyl phosphate  (cytoplasm)
   Genes: ERR1204066.contigs.RAST.CDS.1961

4. Propionate kinase, EC 2.7.2.1
   ADP + Propanoyl phosphate <=> ATP + Propionate  (cytoplasm)
   Genes: ERR1204066.contigs.RAST.CDS.1960

Genes: ERR1204066.contigs.RAST.CDS.1746, ERR1204066.contigs.RAST.CDS.1865, ERR1204066.contigs.RAST.CDS.2110, ERR1204066.contigs.RAST.CDS.2108, ERR1204066.contigs.RAST.CDS.1960, ERR1204066.contigs.RAST.CDS.1961

Subsystem: Propanoate metabolism